Pathway: Xylene degradation - Halobacillus litoralis
KEGG pathway hli00622
Organism: Halobacillus litoralis (Prokaryotes > Bacteria > Bacilli > Halobacillus)
The steps and any description are KEGG's general ones. This genome's genes are matched to them by orthology.
Class: Metabolism > Xenobiotics biodegradation and metabolism

## Reactions
- 4-Methylbenzyl alcohol => p-Tolualdehyde. 4-Methylbenzyl alcohol + NAD+ <=> p-Tolualdehyde + NADH + H+ (R05282, EC 1.1.1.90). Catalysed by aryl-alcohol dehydrogenase: HLI_15560.
- 2-Methylbenzyl alcohol => 2-Methylbenzaldehyde. 2-Methylbenzyl alcohol + NAD+ <=> 2-Methylbenzaldehyde + NADH + H+ (R05348, EC 1.1.1.90). Catalysed by aryl-alcohol dehydrogenase: HLI_15560.
- 3-Methylbenzyl alcohol => 3-Methylbenzaldehyde. 3-Methylbenzyl alcohol + NAD+ <=> 3-Methylbenzaldehyde + NADH + H+ (R05347, EC 1.1.1.90). Catalysed by aryl-alcohol dehydrogenase: HLI_15560.
- 4-Methylcatechol => 2-Hydroxy-5-methyl-cis,cis-muconic semialdehyde. 4-Methylcatechol + Oxygen <=> 2-Hydroxy-5-methyl-cis,cis-muconic semialdehyde (R05295, EC 1.13.11.2). Catalysed by catechol 2,3-dioxygenase: HLI_10710.
- 2,3-Dihydroxytoluene => 2-Hydroxy-6-keto-2,4-heptadienoate. 2,3-Dihydroxytoluene + Oxygen <=> 2-Hydroxy-6-keto-2,4-heptadienoate (R04089, EC 1.13.11.2). Catalysed by catechol 2,3-dioxygenase: HLI_10710.
